Phosphatidylethanolamine biosynthesis in Streptomyces griseoluteus

Class: Phospholipid metabolism. Proteins placed by automatic annotation (unreviewed entries).

Sub-pathway: phosphatidylethanolamine from CDP-diacylglycerol
Step 2 of 2: phosphatidylserine decarboxylase (EC 4.1.1.65). Genes: psd (E5082_31270, A0A4Z1CYJ1)
  a 1,2-diacyl-sn-glycero-3-phospho-L-serine + H(+) = a 1,2-diacyl-sn-glycero-3-phosphoethanolamine + CO2 [RHEA:20828]
